Styrene degradation - Dinoroseobacter shibae
KEGG pathway dsh00643
Organism: Dinoroseobacter shibae (Prokaryotes > Bacteria > Alphaproteobacteria > Dinoroseobacter)
Derived from the reference map by orthology, which does not show that the pathway is active here.
Class: Metabolism > Xenobiotics biodegradation and metabolism

Reactions
- Homogentisate => 4-Maleylacetoacetate. Homogentisate + Oxygen <=> 4-Maleylacetoacetate (R02519, EC 1.13.11.5). Catalysed by homogentisate 1,2-dioxygenase: hmgA (Dshi_3812).
- 4-Fumarylacetoacetate => Fumarate + Acetoacetate. Acetoacetate + Fumarate <=> 4-Fumarylacetoacetate + H2O (R01364, EC 3.7.1.2). Catalysed by fumarylacetoacetase: fahA (Dshi_3811).
- Lactoyl-CoA => (S)-Lactate. Lactoyl-CoA + Acetate <=> (S)-Lactate + Acetyl-CoA (R05508, EC 2.8.3.1). Catalysed by propionate CoA-transferase: atoDA (Dshi_0709).
- Acrylonitrile => Acrylamide. Acrylamide <=> Acrylonitrile + H2O (R05379, EC 4.2.1.84). Catalysed by nitrile hydratase subunit alpha: nthA (Dshi_1849); nitrile hydratase subunit beta: Dshi_1847, Dshi_1848.
- Phenylacetonitrile => 2-Phenylacetamide. Phenylacetonitrile + H2O <=> 2-Phenylacetamide (R07854, EC 4.2.1.84). Catalysed by nitrile hydratase subunit alpha: nthA; nitrile hydratase subunit beta: Dshi_1847, Dshi_1848.
